DTTP biosynthesis in Maribacter spongiicola

Class: Pyrimidine metabolism. Proteins placed by automatic annotation (unreviewed entries).

Member: thymidylate synthase (EC 2.1.1.45). Genes: thyA (CLV90_3693, A0A4R7JPL1)
  dUMP + (6R)-5,10-methylene-5,6,7,8-tetrahydrofolate = 7,8-dihydrofolate + dTMP [RHEA:12104]
